Phospholipid biosynthesis in Piscinibacter XHJ-5

Genome GCF_029855045.1 (Betaproteobacteria); 7 of 8 orthologous groups present.

- PlsC, 1-acyl-sn-glycerol-3-phosphate acyltransferase (COG0204; EC 2.3.1.51): P7V53_RS00760 (WP_280153567.1, 628 aa), P7V53_RS05770 (WP_280154525.1, 250 aa), P7V53_RS28150 (WP_280152795.1, 205 aa), P7V53_RS28890 (WP_280152935.1, 252 aa)
- CdsA, CDP-diglyceride synthetase (COG0575; EC 2.7.7.41): P7V53_RS11735 (WP_280155651.1, 278 aa)
- Cls, Phosphatidylserine/phosphatidylglycerophosphate/cardiolipin synthase (COG1502; EC 2.7.8.8): P7V53_RS04105 (WP_280154204.1, 649 aa), P7V53_RS12830 (WP_280155860.1, 523 aa), P7V53_RS14775 (WP_280156230.1, 454 aa), P7V53_RS15870 (WP_280150341.1, 410 aa), P7V53_RS16630 (WP_280150516.1, 462 aa), P7V53_RS20545 (WP_280151372.1, 420 aa), P7V53_RS21985 (WP_280151647.1, 426 aa), P7V53_RS27740 (WP_280152717.1, 432 aa)
- Psd, Phosphatidylserine decarboxylase (COG0688; EC 4.1.1.65): P7V53_RS28755 (WP_280152908.1, 287 aa)
- PgsA, Phosphatidylglycerophosphate synthase (COG0558; EC 2.7.8.5): P7V53_RS16585 (WP_280150509.1, 189 aa), P7V53_RS19025 (WP_280151088.1, 202 aa)
- PgpA, Phosphatidylglycerophosphatase A (COG1267; EC 3.1.3.27): P7V53_RS30160 (WP_280153164.1, 182 aa)
- PgpB, Membrane-associated phospholipid phosphatase (COG0671; EC 3.1.3.27): P7V53_RS14790 (WP_280156233.1, 176 aa)
Not found in this genome: PlsB (COG2937)
